Organism: Beta vulgaris subsp. vulgaris
Source: MapMan bin assignment (MapMan store resource 534)

Genes assigned to this bin (2):
- bv1_016980_xhgj
- bv1_016990_ephs

MapMan bin: Phytohormone action > gibberellin > biosynthesis > ent-kaurene oxidase
Identifier: 11.6.1.3
Parent bin: Phytohormone action > gibberellin > biosynthesis
